Protein homeostasis > ubiquitin-proteasome system > 26S proteasome > 19S regulatory particle > non-ATPase components
Davidia involucrata, MapMan bin assignment (PLAZA 5.0)

Identifier: 19.2.5.2.2
Parent bin: Protein homeostasis > ubiquitin-proteasome system > 26S proteasome > 19S regulatory particle
Child terms with annotated genes: Protein homeostasis > ubiquitin-proteasome system > 26S proteasome > 19S regulatory particle > non-ATPase components > regulatory component RPN1 (2); Protein homeostasis > ubiquitin-proteasome system > 26S proteasome > 19S regulatory particle > non-ATPase components > regulatory component RPN11 (2); Protein homeostasis > ubiquitin-proteasome system > 26S proteasome > 19S regulatory particle > non-ATPase components > regulatory component RPN12 (2); Protein homeostasis > ubiquitin-proteasome system > 26S proteasome > 19S regulatory particle > non-ATPase components > regulatory component RPN13 (3); Protein homeostasis > ubiquitin-proteasome system > 26S proteasome > 19S regulatory particle > non-ATPase components > regulatory component RPN2 (2); Protein homeostasis > ubiquitin-proteasome system > 26S proteasome > 19S regulatory particle > non-ATPase components > regulatory component RPN3 (2); Protein homeostasis > ubiquitin-proteasome system > 26S proteasome > 19S regulatory particle > non-ATPase components > regulatory component RPN5 (2); Protein homeostasis > ubiquitin-proteasome system > 26S proteasome > 19S regulatory particle > non-ATPase components > regulatory component RPN6 (2); Protein homeostasis > ubiquitin-proteasome system > 26S proteasome > 19S regulatory particle > non-ATPase components > regulatory component RPN7 (2); Protein homeostasis > ubiquitin-proteasome system > 26S proteasome > 19S regulatory particle > non-ATPase components > regulatory component RPN8 (2); Protein homeostasis > ubiquitin-proteasome system > 26S proteasome > 19S regulatory particle > non-ATPase components > regulatory component RPN9 (2); Protein homeostasis > ubiquitin-proteasome system > 26S proteasome > 19S regulatory particle > non-ATPase components > regulatory component RPN10 (2)

Protein homeostasis > ubiquitin-proteasome system > 26S proteasome > 19S regulatory particle > non-ATPase components > regulatory component RPN1 (2):
Dinv06862, Dinv10165

Protein homeostasis > ubiquitin-proteasome system > 26S proteasome > 19S regulatory particle > non-ATPase components > regulatory component RPN11 (2):
- Dinv39330
- Dinv35977

Protein homeostasis > ubiquitin-proteasome system > 26S proteasome > 19S regulatory particle > non-ATPase components > regulatory component RPN12 (2):
- Dinv37501
- Dinv38812

Protein homeostasis > ubiquitin-proteasome system > 26S proteasome > 19S regulatory particle > non-ATPase components > regulatory component RPN13 (3):
Dinv00323, Dinv12613, Dinv26479

Protein homeostasis > ubiquitin-proteasome system > 26S proteasome > 19S regulatory particle > non-ATPase components > regulatory component RPN2 (2):
Dinv29588, Dinv38243

Protein homeostasis > ubiquitin-proteasome system > 26S proteasome > 19S regulatory particle > non-ATPase components > regulatory component RPN3 (2):
Dinv41927, Dinv14119

Protein homeostasis > ubiquitin-proteasome system > 26S proteasome > 19S regulatory particle > non-ATPase components > regulatory component RPN5 (2):
Dinv19452, Dinv04462

Protein homeostasis > ubiquitin-proteasome system > 26S proteasome > 19S regulatory particle > non-ATPase components > regulatory component RPN6 (2):
Dinv02260, Dinv13251

Protein homeostasis > ubiquitin-proteasome system > 26S proteasome > 19S regulatory particle > non-ATPase components > regulatory component RPN7 (2):
- Dinv11105
- Dinv38467

Protein homeostasis > ubiquitin-proteasome system > 26S proteasome > 19S regulatory particle > non-ATPase components > regulatory component RPN8 (2):
Dinv37072, Dinv14537

Protein homeostasis > ubiquitin-proteasome system > 26S proteasome > 19S regulatory particle > non-ATPase components > regulatory component RPN9 (2):
Dinv29020, Dinv06912

Protein homeostasis > ubiquitin-proteasome system > 26S proteasome > 19S regulatory particle > non-ATPase components > regulatory component RPN10 (2):
Dinv40107, Dinv33646
